Organism: Sphingopyxis italica. Proteins placed by automatic annotation (unreviewed entries).

Sub-pathway: L-homocysteine from S-adenosyl-L-homocysteine
Step 1 of 1: adenosylhomocysteinase (EC 3.13.2.1). Genes: ahcY (GGR90_000908, A0A7X6B8A8)
  S-adenosyl-L-homocysteine + H2O = L-homocysteine + adenosine [RHEA:21708]

Pathway: L-homocysteine biosynthesis (amino-acid biosynthesis) in Sphingopyxis italica.
